One subsystem of Gut microbiome atlas model msp_0718, a genome-scale metabolic model of unclassified Rhodospirillales (metagenomic species pangenome msp_0718): 37 reactions.
The model file names no subsystems; reactions are grouped by the subsystem or pathway that their identifiers have in BiGG, VMH, KEGG or MetaCyc, so a group may be only a fragment of its pathway.

1. rxn00107, EC 2.7.4.6
   ATP + 2'-Deoxy-5-hydroxymethylcytidine-5'-diphosphate <-> ADP + 2'-Deoxy-5-hydroxymethylcytidine-5'-triphosphate  (cytosol)

2. ATP:nucleoside-diphosphate phosphatransferase, EC 2.7.4.6
   ATP + UDP <-> ADP + UTP  (cytosol)

3. UTP:ammonia ligase(ADP-forming), EC 6.3.4.2
   ATP + NH3 + UTP <-> ADP + Phosphate + CTP + 2 H+  (cytosol)

4. CTP pyrophosphohydrolase, EC 3.6.1.8
   H2O + CTP -> PPi + CMP  (cytosol)

5. ATP:nucleoside-diphosphate phosphatransferase, EC 2.7.4.6
   ATP + CDP <-> ADP + CTP  (cytosol)

6. UTP:ammonia ligase(ADP-forming), EC 6.3.4.2
   H2O + ATP + L-Glutamine + UTP -> ADP + Phosphate + L-Glutamate + CTP + 2 H+  (cytosol)

7. Uridine triphosphate pyrophosphohydrolase, EC 3.6.1.8, 3.6.1.19
   H2O + UTP -> PPi + UMP  (cytosol)

8. ATP:nucleoside-phosphate phosphotransferase, EC 2.7.4.4, 2.7.4.14, 2.7.4.22, 2.7.4.-
   ATP + UMP <-> ADP + UDP  (cytosol)

9. Uridine 5'-monophosphate phosphohydrolase, EC 3.1.3.5, 3.1.3.5
   H2O + UMP -> Phosphate + H+ + Uridine  (cytosol)

10. ATP:uridine 5'-phosphotransferase, EC 2.7.1.48
   ATP + Uridine -> ADP + UMP  (cytosol)

11. Orotidine-5'-phosphate carboxy-lyase, EC 4.1.1.23
   H+ + Orotidylic acid <-> CO2 + UMP  (cytosol)

12. Ribonucleotide reductase: UTP, EC 1.17.4.2
   UTP + trdrd -> H2O + dUTP + trdox  (cytosol)

13. dUTP nucleotidohydrolase, EC 3.6.1.19, 3.6.1.23
   H2O + dUTP -> PPi + dUMP  (cytosol)

14. ATP:dTMP phosphotransferase, EC 2.7.4.4, 2.7.4.9
   ATP + dUMP <-> ADP + dUDP  (cytosol)

15. ATP:nucleoside-diphosphate phosphatransferase, EC 2.7.4.6
   ATP + dUDP <-> ADP + dUTP  (cytosol)

16. 5'-nucleotidase (dUMP), EC 3.1.3.5, 3.1.3.5
   H2O + dUMP -> Phosphate + H+ + Deoxyuridine  (cytosol)

17. ATP:deoxyuridine 5'-phosphotransferase, EC 2.7.1.21
   ATP + Deoxyuridine -> ADP + dUMP  (cytosol)

18. deoxyuridine:orthophosphate 2-deoxy-D-ribosyltransferase, EC 2.4.2.1, 2.4.2.4, 2.4.2.23, 2.4.2.2
   Phosphate + H+ + Deoxyuridine <-> Uracil + deoxyribose-1-phosphate  (cytosol)

19. UMP:pyrophosphate phosphoribosyltransferase, EC 2.4.2.9
   Uracil + PRPP -> PPi + UMP  (cytosol)

20. 5,6-Dihydrouracil:NAD+ oxidoreductase, EC 1.3.1.1
   NADH + H+ + Uracil -> NAD + Hydrouracil  (cytosol)

21. 5,6-Dihydrouracil amidohydrolase, EC 3.5.2.2
   H2O + Hydrouracil -> H+ + 3-Ureidopropanoate  (cytosol)

22. 5,6-Dihydrouracil:NADP+ oxidoreductase, EC 1.3.1.2
   NADPH + H+ + Uracil -> NADP + Hydrouracil  (cytosol)

23. Thymidine:orthophosphate deoxyribosyltransferase, EC 2.4.2.4
   Phosphate + H+ + Thymidine <-> Thymine + deoxyribose-1-phosphate  (cytosol)

24. 5,6-Dihydrothymine:NAD+ oxidoreductase, EC 1.3.1.1
   NADH + H+ + Thymine -> NAD + Dihydrothymine  (cytosol)

25. 5,6-Dihydrothymine:NADP+ oxidoreductase, EC 1.3.1.2
   NADP + Dihydrothymine <-> NADPH + H+ + Thymine  (cytosol)

26. 5,6-Dihydrothymine amidohydrolase, EC 3.5.2.2
   H2O + Dihydrothymine -> H+ + 3-Ureidoisobutyrate  (cytosol)

27. UDPglucose pyrophosphohydrolase, EC 3.6.1.8, 3.6.1.9, 3.6.1.45
   H2O + UDP-glucose -> Glucose-1-phosphate + UMP  (cytosol)

28. Cytidine-5'-monophosphate phosphoribo(deoxyribo)hydrolase, EC 3.2.2.10
   H2O + CMP <-> ribose-5-phosphate + Cytosine  (cytosol)

29. Cytidine-5'-monophosphate phosphohydrolase, EC 3.1.3.5, 3.1.3.5
   H2O + CMP -> Phosphate + H+ + Cytidine  (cytosol)

30. ATP:cytidine 5'-phosphotransferase, EC 2.7.1.48
   ATP + Cytidine -> ADP + CMP  (cytosol)

31. ATP:CMP phosphotransferase, EC 2.7.4.14
   ATP + CMP <-> ADP + CDP  (cytosol)

32. Carbon-dioxide:L-glutamine amido-ligase (ADP-forming,, EC 6.3.5.5
   H2O + 2 ATP + L-Glutamine + H2CO3 -> 2 ADP + Phosphate + L-Glutamate + H+ + Carbamoylphosphate  (cytosol)

33. Carbamoyl-phosphate:L-aspartate carbamoyltransferase, EC 2.1.3.2
   L-Aspartate + Carbamoylphosphate -> Phosphate + 2 H+ + N-Carbamoyl-L-aspartate  (cytosol)

34. P1,P4-Bis(5'-nucleosyl)-tetraphosphate nucleotidohydrolase, EC 3.6.1.17
   H2O + UppppU -> UTP + UMP  (cytosol)

35. (S)-Dihydroorotate:(acceptor) oxidoreductase, EC 1.3.1.14, 1.3.99.11, 1.3.3.2
   NADH + H+ + Orotate -> NAD + S-Dihydroorotate  (cytosol)

36. ATP:dTMP phosphotransferase, EC 2.7.4.12, 2.7.4.9
   ATP + dTMP <-> ADP + dTDP  (cytosol)

37. TRDR, EC 1.6.4.5, 1.8.1.9
   NADP + trdrd -> NADPH + H+ + trdox  (cytosol)

Subsystem: Pyrimidine metabolism